# Pentose and glucuronate interconversions - Aquiluna borgnonia
KEGG pathway aqg00040
Organism: Aquiluna borgnonia (Prokaryotes > Bacteria > Actinomycetota > Aquiluna)
Derived from the reference map by orthology, which does not show that the pathway is active here.
Class: Metabolism > Carbohydrate metabolism

Reactions:
  UDP-glucose <=> UDP-glucuronate. UDP-glucose + H2O + 2 NAD+ <=> UDP-glucuronate + 2 NADH + 2 H+ (R00286, EC 1.1.1.22). Catalysed by UDPglucose 6-dehydrogenase: HRU87_00625.
  D-Xylulose <=> D-Xylulose 5-phosphate. ATP + D-Xylulose <=> ADP + D-Xylulose 5-phosphate (R01639, EC 2.7.1.17). Catalysed by xylulokinase: xylB (HRU87_05860).
  D-Glucose 1-phosphate => UDP-glucose. UTP + D-Glucose 1-phosphate <=> Diphosphate + UDP-glucose (R00289, EC 2.7.7.9). Catalysed by UTP--glucose-1-phosphate uridylyltransferase: galU (HRU87_00595).
  D-Xylose <=> D-Xylulose (R01432, EC 5.3.1.5). Catalysed by xylose isomerase: HRU87_05865.
  D-Ribulose 5-phosphate <=> D-Xylulose 5-phosphate (R01529, EC 5.1.3.1). Catalysed by ribulose-phosphate 3-epimerase: rpe (HRU87_03645).
